Cysteine Metabolism in Filomicrobium insigne CGMCC 1 6497
Subsystem of EMBL GEMs Filomicrobium insigne CGMCC 1 6497, a genome-scale metabolic model of Filomicrobium insigne CGMCC 1 6497. It holds 10 reactions and 18 genes.
The model file names no subsystems; reactions are grouped by the subsystem or pathway that their identifiers have in BiGG, VMH, KEGG or MetaCyc, so a group may be only a fragment of its pathway.

reaction | equation | compartment | EC | gene rule | PMID
AMPTASECG: Alanyl aminopeptidase (cys-gly) | Cys-Gly + H2O -> L-Cysteine + Glycine | cytosol | 3.4.13.18 | WP_052743805.1 or WP_090230305.1 or WP_090230645.1 | -
CYSDS: Cysteine Desulfhydrase | L-Cysteine + H2O -> Hydrogen sulfide + Ammonium + Pyruvate | cytosol | 4.4.1.8 | WP_090230284.1 | -
CYSS: Cysteine synthase | O-Acetyl-L-serine + Hydrogen sulfide -> Acetate + L-Cysteine + H+ | cytosol | 2.5.1.65 | WP_046478953.1 or WP_090227424.1 or WP_090229094.1 | -
SADT2: Sulfate adenyltransferase | ATP + GTP + H2O + Sulfate -> Adenosine 5'-phosphosulfate + GDP + Phosphate + Diphosphate | cytosol | 2.7.7.4 | WP_046476126.1 or (WP_090228440.1 and WP_090230548.1) | -
ADSK: Adenylyl-sulfate kinase | Adenosine 5'-phosphosulfate + ATP -> ADP + H+ + 3'-Phosphoadenylyl sulfate | cytosol | 2.7.1.25 | - | -
PAPSR: Phosphoadenylyl-sulfate reductase (thioredoxin) | 3'-Phosphoadenylyl sulfate + Reduced thioredoxin -> 2 H+ + Adenosine 3',5'-bisphosphate + Sulfite + Oxidized thioredoxin | cytosol | 1.8.4.8 | WP_046477906.1 or WP_046480015.1 | -
BPNT: 3',5'-bisphosphate nucleotidase | H2O + Adenosine 3',5'-bisphosphate -> AMP + Phosphate | cytosol | 3.1.3.7 | WP_046479120.1 or WP_090228359.1 | -
PAPSR2: Phosphoadenylyl-sulfate reductase (glutaredoxin) | Glutaredoxin (reduced) + 3'-Phosphoadenylyl sulfate -> Glutaredoxin (oxidized) + 2 H+ + Adenosine 3',5'-bisphosphate + Sulfite | cytosol | 1.8.4.8 | WP_046478671.1 | -
SERAT: Serine O-acetyltransferase | Acetyl-CoA + L-Serine <-> O-Acetyl-L-serine + CoA | cytosol | 2.3.1.30 | WP_046478619.1 or WP_090228497.1 | -
SLCYSS: O-acetyl-L-serine sulfhydrylase | O-Acetyl-L-serine + Thiosulfate -> Acetate + S-Sulfo-L-cysteine | cytosol | 2.5.1.47 | WP_090228614.1 | -